Organism: Trochodendron aralioides
Source: MapMan bin assignment (PLAZA 5.0)

Genes assigned to this bin (6):
TAR369G0132, TAR383G0378, TAR623G1184, TAR625G0003, TAR633G1360, TAR636G0842

MapMan bin: Protein biosynthesis > ribosome biogenesis > rRNA biosynthesis > post-transcriptional rRNA modification > methylation > C/D small nucleolar ribonucleoprotein (snoRNP) rRNA methylation complex > component Snu13
Identifier: 17.1.1.2.1.5.4
Parent bin: Protein biosynthesis > ribosome biogenesis > rRNA biosynthesis > post-transcriptional rRNA modification > methylation > C/D small nucleolar ribonucleoprotein (snoRNP) rRNA methylation complex
